Riboflavin metabolism - Akkermansia muciniphila
KEGG pathway amu00740
Organism: Akkermansia muciniphila (Prokaryotes > Bacteria > Verrucomicrobiota > Akkermansia)
Genes are placed on KEGG's reference pathway by orthology. The organism may not use every step.
Class: Metabolism > Metabolism of cofactors and vitamins

[Riboflavin biosynthesis, plants and bacteria, GTP => riboflavin/FMN/FAD (module M00125, partly present)]
1. GTP => 2,5-Diamino-6-(5-phospho-D-ribosylamino)pyrimidin-4(3H)-one. GTP + 4 H2O <=> Formate + 2,5-Diamino-6-(5-phospho-D-ribosylamino)pyrimidin-4(3H)-one + 2 Orthophosphate (R00425, EC 3.5.4.25). Catalysed by 3,4-dihydroxy 2-butanone 4-phosphate synthase / GTP cyclohydrolase II: Amuc_0422.
2. 2,5-Diamino-6-(5-phospho-D-ribosylamino)pyrimidin-4(3H)-one => 5-Amino-6-(5'-phosphoribosylamino)uracil. 2,5-Diamino-6-(5-phospho-D-ribosylamino)pyrimidin-4(3H)-one + H2O <=> 5-Amino-6-(5'-phosphoribosylamino)uracil + Ammonia (R03459, EC 3.5.4.26). Catalysed by diaminohydroxyphosphoribosylaminopyrimidine deaminase / 5-amino-6-(5-phosphoribosylamino)uracil reductase: Amuc_0813.
3. 5-Amino-6-(5'-phosphoribosylamino)uracil => 5-Amino-6-(5'-phospho-D-ribitylamino)uracil. 5-Amino-6-(5'-phospho-D-ribitylamino)uracil + NADP+ <=> 5-Amino-6-(5'-phosphoribosylamino)uracil + NADPH + H+ (R03458, EC 1.1.1.193). Catalysed by diaminohydroxyphosphoribosylaminopyrimidine deaminase / 5-amino-6-(5-phosphoribosylamino)uracil reductase: Amuc_0813.
4. 5-Amino-6-(5'-phospho-D-ribitylamino)uracil => 5-Amino-6-(1-D-ribitylamino)uracil. Reaction R07280. No gene is listed for this step.
5. New starting compound: D-Ribulose 5-phosphate => L-3,4-Dihydroxybutan-2-one 4-phosphate. D-Ribulose 5-phosphate <=> L-3,4-Dihydroxybutan-2-one 4-phosphate + Formate (R07281, EC 4.1.99.12). Catalysed by 3,4-dihydroxy 2-butanone 4-phosphate synthase / GTP cyclohydrolase II: Amuc_0422.
6. 5-Amino-6-(1-D-ribitylamino)uracil + L-3,4-Dihydroxybutan-2-one 4-phosphate => 6,7-Dimethyl-8-(D-ribityl)lumazine. 5-Amino-6-(1-D-ribitylamino)uracil + L-3,4-Dihydroxybutan-2-one 4-phosphate <=> 6,7-Dimethyl-8-(D-ribityl)lumazine + 2 H2O + Orthophosphate (R04457, EC 2.5.1.78). Catalysed by 6,7-dimethyl-8-ribityllumazine synthase: Amuc_0423.
7. 6,7-Dimethyl-8-(D-ribityl)lumazine => Riboflavin. 2 6,7-Dimethyl-8-(D-ribityl)lumazine <=> Riboflavin + 5-Amino-6-(1-D-ribitylamino)uracil (R00066, EC 2.5.1.9). Catalysed by riboflavin synthase: Amuc_1618.
8. Riboflavin => FMN. ATP + Riboflavin <=> ADP + FMN (R00549, EC 2.7.1.26). Catalysed by riboflavin kinase / FMN adenylyltransferase: Amuc_0748.
9. FMN => FAD. ATP + FMN <=> Diphosphate + FAD (R00161, EC 2.7.7.2). Catalysed by riboflavin kinase / FMN adenylyltransferase: Amuc_0748.

[Further reactions]
- Dimethylallyl diphosphate => Dimethylallyl phosphate. Dimethylallyl diphosphate + H2O <=> Dimethylallyl phosphate + Orthophosphate (R12896, EC 3.6.1.-). Catalysed by ADP-ribose diphosphatase: Amuc_0001.
- Prenol => Dimethylallyl phosphate. Prenol + ATP <=> Dimethylallyl phosphate + ADP (R12897, EC 2.7.1.-). Catalysed by hydroxyethylthiazole kinase: Amuc_2016.
